Folate Metabolism in Roseivirga echinicomitans KMM 6058
Subsystem of EMBL GEMs Roseivirga echinicomitans KMM 6058, a genome-scale metabolic model of Roseivirga echinicomitans KMM 6058. It holds 10 reactions and 7 genes.
The model file names no subsystems; reactions are grouped by the subsystem or pathway that their identifiers have in BiGG, VMH, KEGG or MetaCyc, so a group may be only a fragment of its pathway.

1. Dihydrofolate reductase (DHFOR2)
   7,8-Dihydrofolate + Nicotinamide adenine dinucleotide phosphate <-> Nicotinamide adenine dinucleotide phosphate - reduced + Folate  (cytosol)
   Genes: WP_068415807.1

2. Formate-tetrahydrofolate ligase (FTHFLi), EC 6.3.4.3
   ATP + Formate + 5,6,7,8-Tetrahydrofolate -> 10-Formyltetrahydrofolate + ADP + Phosphate  (cytosol)
   Genes: WP_068417640.1 or WP_068418786.1

3. Methenyltetrahydrofolate cyclohydrolase (MTHFC), EC 3.5.4.9
   H2O + 5,10-Methenyltetrahydrofolate <-> 10-Formyltetrahydrofolate + H+  (cytosol)
   Genes: WP_068417640.1 or WP_068418786.1

4. Glycolaldehyde dehydrogenase (GCALDD), EC 1.2.1.21
   Glycolaldehyde + H2O + Nicotinamide adenine dinucleotide -> Glycolate + 2 H+ + Nicotinamide adenine dinucleotide - reduced  (cytosol)

5. 2-amino-4-hydroxy-6-hydroxymethyldihydropteridine diphosphokinase (HPPK)
   ATP + 2 Amino 4 hydroxy 6 hydroxymethyl 7 8 dihydropteridine -> AMP + H+ + 2 Amino 4 hydroxy 6 hydroxymethyl 7 8 dihydropteridine diphosphate  (cytosol)
   Genes: WP_068414286.1

6. Dihydropteroate synthase (FOLD3), EC 2.5.1.15
   4-Aminobenzoate + 2 Amino 4 hydroxy 6 hydroxymethyl 7 8 dihydropteridine diphosphate -> Dihydropteroate + Diphosphate  (cytosol)
   Genes: WP_084362833.1

7. Methylenetetrahydrofolate dehydrogenase (NADP) (MTHFD), EC 1.5.1.5
   5,10-Methylenetetrahydrofolate + Nicotinamide adenine dinucleotide phosphate <-> 5,10-Methenyltetrahydrofolate + Nicotinamide adenine dinucleotide phosphate - reduced  (cytosol)
   Genes: WP_068418786.1

8. Tetrahydrofolate aminomethyltransferase (THFAT), EC 2.1.2.10
   H2O + 5,10-Methenyltetrahydrofolate -> 5-Formyltetrahydrofolate + H+  (cytosol)
   Genes: WP_068410173.1

9. 5 formethyltetrahydrofolate cyclo ligase (FTHFCL), EC 6.3.3.2
   5-Formyltetrahydrofolate + ATP -> ADP + 5,10-Methenyltetrahydrofolate + Phosphate  (cytosol)
   Genes: WP_068414965.1

10. 5 10 methylenetetrahydrofolatereductase  NADPH (MTHFR3), EC 1.5.1.20
   2 H+ + 5,10-Methylenetetrahydrofolate + Nicotinamide adenine dinucleotide phosphate - reduced -> 5-Methyltetrahydrofolate + Nicotinamide adenine dinucleotide phosphate  (cytosol)

Genes: WP_068415807.1, WP_084362833.1, WP_068414965.1, WP_068417640.1, WP_068418786.1, WP_068414286.1, WP_068410173.1